Organism: Homo sapiens
Evidence: text mining, prediction, high-throughput screens or automatic expansion of pathway diagrams; not curated as such by hand

Text-mined or predicted regulation:
1. Transcription factors without a cited paper, each regulates transcription of [this gene product]: CEBPA, CTCF, E2F1, EGR1, ETS1, GATA3, HNF4A, MITF, SPI1, TAL1, VDR [PAZAR, DoRothEA confidence D]; CUX1, HOXA9, MYNN, NEUROD1, ZNF143 [ReMap, DoRothEA confidence D]; EP300 [ENCODE-distal]

Target: QPRT
Identifier: Q15274
Protein name: Nicotinate-nucleotide pyrophosphorylase [carboxylating]